Dimethylallyl diphosphate biosynthesis in Chitinimonas taiwanensis DSM 18899

Class: Isoprenoid biosynthesis. Proteins placed by automatic annotation (unreviewed entries).

Sub-pathway: dimethylallyl diphosphate from (2E)-4-hydroxy-3-methylbutenyl diphosphate
Step 1 of 1: 4-hydroxy-3-methylbut-2-enyl diphosphate reductase (EC 1.17.7.4). Genes: ispH (SAMN02745887_02439, A0A1K2HKX5)
  dimethylallyl diphosphate + 2 oxidized [2Fe-2S]-[ferredoxin] + H2O = (2E)-4-hydroxy-3-methylbut-2-enyl diphosphate + 2 reduced [2Fe-2S]-[ferredoxin] + 2 H(+) [RHEA:24825]
  isopentenyl diphosphate + 2 oxidized [2Fe-2S]-[ferredoxin] + H2O = (2E)-4-hydroxy-3-methylbut-2-enyl diphosphate + 2 reduced [2Fe-2S]-[ferredoxin] + 2 H(+) [RHEA:24488]
